2-deoxy-D-ribose 1-phosphate degradation in Leishmania braziliensis

Class: Carbohydrate degradation. Proteins placed by automatic annotation (unreviewed entries).

Sub-pathway: D-glyceraldehyde 3-phosphate and acetaldehyde from 2-deoxy-alpha-D-ribose 1-phosphate
Step 2 of 2: deoxyribose-phosphate aldolase (EC 4.1.2.4). Genes: LBRM_06_1050 (A4H4S0)
  2-deoxy-D-ribose 5-phosphate = D-glyceraldehyde 3-phosphate + acetaldehyde [RHEA:12821]
